# Phytohormone action > signalling peptides > CRP (cysteine-rich-peptide) category > RALF/RALFL-peptide activity > receptor CrRLK1L chaperone (LLG)

Organism: Digitaria exilis
Source: MapMan bin assignment (PLAZA 5.0)

Genes assigned to this bin (3):
- Dexi2B01G0019690
- Dexi2A01G0021000
- Dexi7A01G0011540

Identifier: 11.10.2.4.3
Parent bin: Phytohormone action > signalling peptides > CRP (cysteine-rich-peptide) category > RALF/RALFL-peptide activity
